Organism: Aquisalibacillus elongatus. Proteins placed by automatic annotation (unreviewed entries).

Sub-pathway: (S)-dihydroorotate from bicarbonate
Step 1 of 3: carbamoyl-phosphate synthase (glutamine-hydrolyzing) (EC 6.3.5.5); glutaminase (EC 3.5.1.2). Genes: carA (EDC24_0945, A0A3N5BF20)
  hydrogencarbonate + L-glutamine + 2 ATP + H2O = carbamoyl phosphate + L-glutamate + 2 ADP + phosphate + 2 H(+) [RHEA:18633]
  L-glutamine + H2O = L-glutamate + NH4(+) [RHEA:15889]
Step 1 of 3: carbamoyl-phosphate synthase (glutamine-hydrolyzing) (EC 6.3.5.5); carbamoyl-phosphate synthase (ammonia) (EC 6.3.4.16). Genes: carB (EDC24_0944, A0A3N5BEC1)
  hydrogencarbonate + L-glutamine + 2 ATP + H2O = carbamoyl phosphate + L-glutamate + 2 ADP + phosphate + 2 H(+) [RHEA:18633]
  hydrogencarbonate + NH4(+) + 2 ATP = carbamoyl phosphate + 2 ADP + phosphate + 2 H(+) [RHEA:18029]
Step 2 of 3: aspartate carbamoyltransferase (EC 2.1.3.2). Genes: pyrB (EDC24_0947, A0A3N5BH41)
  carbamoyl phosphate + L-aspartate = N-carbamoyl-L-aspartate + phosphate + H(+) [RHEA:20013]
Step 3 of 3: dihydroorotase (EC 3.5.2.3). Genes: pyrC (EDC24_0946, A0A3N5C1U6)
  (S)-dihydroorotate + H2O = N-carbamoyl-L-aspartate + H(+) [RHEA:24296]

Sub-pathway: orotate from (S)-dihydroorotate (NAD(+) route)
Step 1 of 1: dihydroorotate dehydrogenase (NAD(+)) (EC 1.3.1.14). Genes: pyrD (EDC24_0942, A0A3N5BEB6)
  (S)-dihydroorotate + NAD(+) = orotate + NADH + H(+) [RHEA:13513]
  (S)-dihydroorotate + A = orotate + AH2 [RHEA:18073]

Sub-pathway: UMP from orotate
Step 1 of 2: orotate phosphoribosyltransferase (EC 2.4.2.10). Genes: pyrE (EDC24_0940, A0A3N5C906)
  orotidine 5'-phosphate + diphosphate = orotate + 5-phospho-alpha-D-ribose 1-diphosphate [RHEA:10380]
Step 2 of 2: orotidine-5'-phosphate decarboxylase (EC 4.1.1.23). Genes: pyrF (EDC24_0941, A0A3N5BEZ5)
  orotidine 5'-phosphate + H(+) = UMP + CO2 [RHEA:11596]

Not placed at a step:
Other members. Genes: pyrK (EDC24_0943, A0A3N5CBD4)

Pathway: UMP biosynthesis via de novo pathway (pyrimidine metabolism) in Aquisalibacillus elongatus.
